# Cell wall organisation > cutin and suberin > alkyl-hydrocinnamate biosynthesis

Organism: Cenchrus purpureus
Source: MapMan bin assignment (PLAZA 5.0)

Cell wall organisation > cutin and suberin > alkyl-hydrocinnamate biosynthesis > feruroyl-coenzyme A transferase (5):
GWHGAORA018457 GWHGAORA018464 GWHGAORA028601 GWHGAORA043502 GWHGAORA052154

Identifier: 21.9.2
Parent bin: Cell wall organisation > cutin and suberin
Child terms with annotated genes: Cell wall organisation > cutin and suberin > alkyl-hydrocinnamate biosynthesis > feruroyl-coenzyme A transferase (5)
